Peroxisome - Vibrio kanaloae
KEGG pathway vka04146
Organism: Vibrio kanaloae (Prokaryotes > Bacteria > other Gammaproteobacteria > Vibrio)
Projected from a reference pathway through KEGG orthologs, so not all of it need apply to this organism.
Class: Cellular Processes > Transport and catabolism

## Genes
* fadD (BTD91_02105): long-chain-fatty-acid--CoA ligase FadD [K01897; EC 6.2.1.3]
* BTD91_04475: long-chain fatty acid--CoA ligase [K01897; EC 6.2.1.3]
* BTD91_09560: AMP-binding protein [K01897; EC 6.2.1.3]
* BTD91_16160: AMP-binding protein [K01897; EC 6.2.1.3]
* nudC (BTD91_07210): NAD(+) diphosphatase [K03426; EC 3.6.1.22]
* BTD91_04815: alanine--glyoxylate aminotransferase family protein [K00830; EC 2.6.1.44, 2.6.1.45, 2.6.1.51]
* BTD91_01240: NADP-dependent isocitrate dehydrogenase [K00031; EC 1.1.1.42]
* BTD91_17935: catalase [K03781; EC 1.11.1.6]
* sodB (BTD91_01750): superoxide dismutase [Fe] [K04564; EC 1.15.1.1]
* BTD91_07410: superoxide dismutase [K04564; EC 1.15.1.1]
